Vitamin B6 metabolism - Geobacillus icigianus
KEGG pathway gic00750
Organism: Geobacillus icigianus (Prokaryotes > Bacteria > Bacilli > Geobacillus)
Derived from the reference map by orthology, which does not show that the pathway is active here.
Only part of this genome's gene assignments is listed here.
Class: Metabolism > Metabolism of cofactors and vitamins

## Reactions
2-Oxo-3-hydroxy-4-phosphobutanoate <=> O-Phospho-4-hydroxy-L-threonine. O-Phospho-4-hydroxy-L-threonine + 2-Oxoglutarate <=> 2-Oxo-3-hydroxy-4-phosphobutanoate + L-Glutamate (R05085, EC 2.6.1.52). Catalysed by phosphoserine aminotransferase: serC (ACPVTF_03820).
D-Ribose 5-phosphate + D-Glyceraldehyde 3-phosphate + L-Glutamine => Pyridoxal phosphate. D-Ribose 5-phosphate + D-Glyceraldehyde 3-phosphate + L-Glutamine <=> Pyridoxal phosphate + L-Glutamate + 3 H2O + Orthophosphate (R10089, EC 4.3.3.6). Catalysed by pyridoxal 5'-phosphate synthase pdxS subunit: pdxS (ACPVTF_00080); pyridoxal 5'-phosphate synthase pdxT subunit: pdxT (ACPVTF_00085).

## Modules complete in this genome
Pyridoxal phosphate biosynthesis, R5P + glyceraldehyde-3P + glutamine => pyridoxal-P (M00916)
